Organism: Trifolium pratense
Source: MapMan bin assignment (PLAZA 5.0)

Genes assigned to this bin (3):
- TPR.G27289
- TPR.G37011
- TPR.G13459

MapMan bin: Phytohormone action > ethylene > biosynthesis > 1-aminocyclopropane-1-carboxylate (ACC) oxidase
Identifier: 11.5.1.2
Parent bin: Phytohormone action > ethylene > biosynthesis
